Organism: Mus musculus (translated from human by orthology)
Evidence: text mining, prediction, high-throughput screens or automatic expansion of pathway diagrams; not curated as such by hand

Text-mined or predicted regulation:
Transcription factors without a cited paper, each regulates transcription of [this gene product]: Cebpa, Ctcf, Esr1, Stat1, Tfap2c [PAZAR, DoRothEA confidence D]

Target: Acer1
Identifier: Q8R4X1
Protein name: Alkaline ceramidase 1